Pathway: Ascorbate and aldarate metabolism - Dermacentor albipictus (winter tick)
KEGG pathway dalb00053
Organism: Dermacentor albipictus (winter tick) (Eukaryotes > Animals > other Arthropods > Chelicerates)
Projected from a reference pathway through KEGG orthologs, so not all of it need apply to this organism.
Class: Metabolism > Carbohydrate metabolism

[Ascorbate biosynthesis, animals, glucose-1P => ascorbate (module M00129, partly present)]
Step 1: D-Glucose 1-phosphate => UDP-glucose. UTP + D-Glucose 1-phosphate <=> Diphosphate + UDP-glucose (R00289, EC 2.7.7.9). Catalysed by UTP--glucose-1-phosphate uridylyltransferase: UGP (135919742).
Step 2: UDP-glucose => UDP-glucuronate. UDP-glucose + H2O + 2 NAD+ <=> UDP-glucuronate + 2 NADH + 2 H+ (R00286, EC 1.1.1.22). Catalysed by UDPglucose 6-dehydrogenase: sgl (135902545).
Step 3: UDP-glucuronate <=> beta-D-Glucuronoside. Reaction R01383. No gene is listed for this step.
Step 4: beta-D-Glucuronoside => D-Glucuronate. H2O + beta-D-Glucuronoside <=> D-Glucuronate + Alcohol (R01478, EC 3.2.1.31). Catalysed by beta-glucuronidase: 135902267, 139054594.
Step 5: D-Glucuronate <=> L-Gulonate. L-Gulonate + NADP+ <=> D-Glucuronate + NADPH + H+ (R01481, EC 1.1.1.2). Catalysed by alcohol dehydrogenase (NADP+): 135918016.
Step 6: L-Gulonate <=> L-Gulono-1,4-lactone. L-Gulono-1,4-lactone + H2O <=> L-Gulonate (R02933, EC 3.1.1.17). Catalysed by gluconolactonase: 135913653, 135913655, 135914248, 135914249, 139046989, 139052884, 139052888, 139052891.
Step 7: L-Gulono-1,4-lactone => Ascorbate. L-Gulono-1,4-lactone + Oxygen <=> L-xylo-Hexulonolactone + Hydrogen peroxide (R03184, EC 1.1.3.8). Catalysed by L-gulonolactone oxidase: 135906082. Then: Ascorbate <=> L-xylo-Hexulonolactone (R00647). Non-enzymatic. Alternatively: L-Gulono-1,4-lactone + Oxygen <=> Ascorbate + Hydrogen peroxide (R10053, EC 1.1.3.8). Catalysed by L-gulonolactone oxidase: 135906082.

[Further reactions]
* myo-Inositol => D-Glucuronate. myo-Inositol + Oxygen <=> D-Glucuronate + H2O (R01184, EC 1.13.99.1). Catalysed by inositol oxygenase: Miox (135897063).
* D-Glucuronolactone <=> D-Glucarate. D-Glucuronolactone + NAD+ + 2 H2O <=> D-Glucarate + NADH + H+ (R02957, EC 1.2.1.3). Catalysed by aldehyde dehydrogenase (NAD+): 135898851, 135902225, 135913115, 139052995, 139054598; aldehyde dehydrogenase family 9 member A1: 135917001; aldehyde dehydrogenase family 7 member A1: Aldh7A1 (135896751).
* 2,5-Dioxopentanoate <=> 2-Oxoglutarate. 2,5-Dioxopentanoate + NADP+ + H2O <=> 2-Oxoglutarate + NADPH + H+ (R00264, EC 1.2.1.3). Catalysed by aldehyde dehydrogenase (NAD+): 135898851, 135902225, 135913115, 139052995, 139054598.
